Organism: Sorghum bicolor
Source: MapMan bin assignment (PLAZA 5.0)

Genes assigned to this bin (1):
- LOC8066868 (protein arginine N-methyltransferase 7)

MapMan bin: Protein modification > methylation > type-II arginine N-methyltransferase (PRMT7)
Identifier: 18.10.3
Parent bin: Protein modification > methylation
